acetaldehyde biosynthesis II

Organism: Olea europaea var. sylvestris
Source: Oeuropaea_sylvestrisCyc enzyme list, placed on PMN pathways by enzyme name (computationally predicted pathway/genome database)

Identifier: PWY-6330
Synonyms: PDH-bypass; ligt-dark transition acetaldehyde biosynthesis
Pathway class: Acetaldehyde Biosynthesis; Phytoalexin Biosynthesis
Expected taxonomic range: Viridiplantae
Expected taxonomic range: Viridiplantae
References: PMID 19698964, 16666209, 16665586, 19538397

Summary (from the reference record of this pathway):
Acetaldehyde is one of the products that are released by plants into the atmosphere. This compound is reactive and of immense interest to atmospheric chemists, who are not able to account for large amounts of biogenic acetaldehyde [PMID 19538397]. Two models that explain the biosynthesis of acetaldehyde have been proposed. According to the model depicted here, which is related to light-dark transition, acetaldehyde is produced as a correction for imbalance in the cytosolic and mitochondrial pyruvate concentrations. This pathway premises on the hypothesis that the acetaldehyde is synthesized in the leaf itself by the action of tissue localized pyruvate decarboxylase, which is usually present in the leaf veins and petioles [PMID 19698964]. This pathway is similar to the (pyruvate dehydrogenase) PDH-bypass pathway for acetaldehyde that has been studied in the context of pollen development.

Reactions in order:
1. H+ + pyruvate => acetaldehyde + CO2 (EC 4.1.1.1; RXN-6161)
   enzyme: pyruvate decarboxylase, encoded by Oeu041562.1, Oeu020592.1, Oeu033575.1

Genes (3): Oeu041562.1, Oeu020592.1, Oeu033575.1
